One subsystem of EMBL GEMs Actinoplanes globisporus DSM 43857, a genome-scale metabolic model of Actinoplanes globisporus DSM 43857: 3 reactions and 6 genes.
The model file names no subsystems; reactions are grouped by the subsystem or pathway that their identifiers have in BiGG, VMH, KEGG or MetaCyc, so a group may be only a fragment of its pathway.

reaction | equation | compartment | EC | gene rule | PMID
Fatty acid  CoA ligase  hexadecanoate | ATP + CoA + Hexadecanoate (n-C16:0) → AMP + Palmitoyl-CoA (n-C16:0CoA) + Diphosphate | cytosol | 6.2.1.3 | WP_020509070.1 or WP_020511900.1 or WP_020511987.1 or WP_020512471.1 or WP_020513419.1 or WP_020517177.1 | -
Fatty acid  CoA ligase  hexadecenoate | ATP + CoA + Hexadecenoate (n-C16:1) → AMP + Hexadecenoyl-CoA (n-C16:1CoA) + Diphosphate | cytosol | - | WP_020511900.1 or WP_020512471.1 or WP_020517177.1 | -
Fatty acid  CoA ligase  octadecenoate | ATP + CoA + Octadecenoate (n-C18:1) → AMP + Octadecenoyl-CoA (n-C18:1CoA) + Diphosphate | cytosol | - | WP_020511900.1 or WP_020512471.1 or WP_020517177.1 | -

Genes: WP_020509070.1, WP_020511900.1, WP_020511987.1, WP_020512471.1, WP_020513419.1, WP_020517177.1

Subsystem: Fatty acid activation